AMP biosynthesis via de novo pathway in Chromobacterium paludis

Class: Purine metabolism. Proteins placed by automatic annotation (unreviewed entries).

Sub-pathway: AMP from IMP
Step 1 of 2: adenylosuccinate synthase (EC 6.3.4.4). Genes: purA (FYK34_12100, A0A5C1DHL8)
  IMP + L-aspartate + GTP = N(6)-(1,2-dicarboxyethyl)-AMP + GDP + phosphate + 2 H(+) [RHEA:15753]
Step 2 of 2: adenylosuccinate lyase (EC 4.3.2.2). Genes: purB (FYK34_13955, A0A5C1DKT9)
  (2S)-2-[5-amino-1-(5-phospho-beta-D-ribosyl)imidazole-4-carboxamido]succinate = 5-amino-1-(5-phospho-beta-D-ribosyl)imidazole-4-carboxamide + fumarate [RHEA:23920]
  N(6)-(1,2-dicarboxyethyl)-AMP = fumarate + AMP [RHEA:16853]
